Organism: Boechera stricta
Source: PlantRegMap
Method: promoter motif matches that lie in conserved elements or pass the FunTFBS conservation filter

Targets with a functional binding site (FunTFBS) (85):
Bostr.0556s0049, Bostr.0556s0177, Bostr.0556s0553, Bostr.0568s0219, Bostr.0568s0392, Bostr.10040s0231, Bostr.10058s0038, Bostr.10199s0030, Bostr.10273s0132, Bostr.10273s0381, Bostr.10273s0424, Bostr.1040s0066, Bostr.10689s0065, Bostr.12659s0110, Bostr.12659s0396, Bostr.13129s0339, Bostr.13129s0391, Bostr.13158s0213, Bostr.13158s0217, Bostr.13158s0218, Bostr.1460s0034, Bostr.15697s0048, Bostr.15697s0307, Bostr.15774s0161, Bostr.18351s0241,
Bostr.18473s0146, Bostr.18473s0189, Bostr.19046s0066, Bostr.19424s0197, Bostr.19424s0286, Bostr.19424s0483, Bostr.19424s0654, Bostr.19424s0793, Bostr.19424s0844, Bostr.19424s1140, Bostr.20129s0135, Bostr.20129s0471, Bostr.2021s0097, Bostr.2021s0109, Bostr.20505s0073, Bostr.20903s0001, Bostr.20903s0022, Bostr.20903s0031, Bostr.22252s0280, Bostr.22252s0330, Bostr.23794s0121, Bostr.23794s0471, Bostr.23794s0603, Bostr.23794s0669, Bostr.23794s0670,
Bostr.23794s0742, Bostr.24513s0085, Bostr.25463s0253, Bostr.25463s0338, Bostr.2570s0144, Bostr.25993s0128, Bostr.25993s0225, Bostr.26527s0195, Bostr.26527s0375, Bostr.26675s0020, Bostr.26675s0021, Bostr.26833s0933, Bostr.26959s0083, Bostr.26959s0094, Bostr.27895s0135, Bostr.27991s0160, Bostr.27991s0162, Bostr.28625s0105, Bostr.29344s0014, Bostr.29344s0015, Bostr.2983s0046, Bostr.30275s0486, Bostr.3148s0166, Bostr.3288s0124, Bostr.4824s0061,
Bostr.5325s0044, Bostr.7128s0546, Bostr.7200s0073, Bostr.7867s0150, Bostr.7867s0762, Bostr.7867s1115, Bostr.7867s1286, Bostr.7867s1347, Bostr.8169s0006, Bostr.9638s0014

Targets with a motif in a conserved element (221):
Bostr.13175s0059, Bostr.27991s0112, Bostr.19424s0918, Bostr.12722s0013, Bostr.12659s0330, Bostr.19424s0553, Bostr.16335s0031, Bostr.13671s0050, Bostr.2570s0023, Bostr.0124s0166, Bostr.11793s0026, Bostr.13129s0265, Bostr.25993s0573, Bostr.2021s0117, Bostr.7128s0503, Bostr.0124s0012, Bostr.12659s0227, Bostr.30275s0177, Bostr.10689s0028, Bostr.26833s0842, Bostr.2128s0133, Bostr.26675s0016, Bostr.25219s0529, Bostr.3640s0079, Bostr.10273s0415,
Bostr.23794s0298, Bostr.26833s0292, Bostr.27895s0070, Bostr.25993s0284, Bostr.3877s0005, Bostr.26833s0465, Bostr.7867s0238, Bostr.18473s0068, Bostr.8819s0092, Bostr.6251s0135, Bostr.3148s0183, Bostr.20903s0135, Bostr.12659s0380, Bostr.3640s0095, Bostr.25993s0126, Bostr.15654s0012, Bostr.20129s0234, Bostr.29223s0053, Bostr.6864s0109, Bostr.8819s0145, Bostr.0568s0084, Bostr.13671s0290, Bostr.29827s0239, Bostr.29505s0027, Bostr.25494s0014,
Bostr.14419s0014, Bostr.25219s0346, Bostr.20129s0469, Bostr.7867s0800, Bostr.7867s0649, Bostr.20903s0047, Bostr.19046s0002, Bostr.26527s0231, Bostr.29246s0011, Bostr.26527s0018, Bostr.2128s0100, Bostr.10199s0025, Bostr.20505s0167, Bostr.28243s0008, Bostr.7128s0475, Bostr.12659s0213, Bostr.29246s0009, Bostr.10273s0391, Bostr.23794s0621, Bostr.7867s1014, Bostr.26326s0002, Bostr.25570s0016, Bostr.0597s0102, Bostr.2618s0024, Bostr.10689s0027,
Bostr.23794s0541, Bostr.26675s0188, Bostr.15654s0050, Bostr.6251s0042, Bostr.10273s0344, Bostr.20129s0128, Bostr.2983s0192, Bostr.23794s0297, Bostr.26833s0157, Bostr.0556s0361, Bostr.19424s0256, Bostr.3359s0162, Bostr.24513s0159, Bostr.19424s0216, Bostr.0568s0414, Bostr.0556s0196, Bostr.0556s0402, Bostr.10040s0257, Bostr.23794s0678, Bostr.7867s1348, Bostr.11568s0016, Bostr.7128s0023, Bostr.29514s0026, Bostr.7867s0170, Bostr.13671s0317,
Bostr.25542s0063, Bostr.12302s0125, Bostr.19424s0418, Bostr.26959s0048, Bostr.6864s0149, Bostr.29827s0109, Bostr.19424s0300, Bostr.23794s0351, Bostr.11793s0014, Bostr.3053s0017, Bostr.18351s0303, Bostr.30275s0473, Bostr.30275s0112, Bostr.18473s0231, Bostr.25542s0011, Bostr.1460s0111, Bostr.19424s1105, Bostr.13129s0088, Bostr.26833s0418, Bostr.25219s0397, Bostr.1460s0028, Bostr.2902s0004, Bostr.26833s0297, Bostr.13083s0053, Bostr.13671s0160,
Bostr.10273s0189, Bostr.25219s0276, Bostr.13671s0151, Bostr.10040s0234, Bostr.22252s0281, Bostr.15774s0275, Bostr.8819s0088, Bostr.25993s0059, Bostr.3288s0073, Bostr.7199s0002, Bostr.3288s0017, Bostr.19424s0008, Bostr.19424s0825, Bostr.26833s0236, Bostr.23794s0008, Bostr.0697s0112, Bostr.8169s0017, Bostr.28625s0233, Bostr.18351s0234, Bostr.10273s0261, Bostr.3148s0128, Bostr.14419s0066, Bostr.25219s0175, Bostr.2618s0025, Bostr.16335s0032,
Bostr.20129s0214, Bostr.7867s0888, Bostr.0124s0156, Bostr.13671s0318, Bostr.0556s0629, Bostr.10040s0237, Bostr.4824s0064, Bostr.26833s0040, Bostr.2902s0135, Bostr.19424s0923, Bostr.10040s0035, Bostr.1460s0144, Bostr.5325s0086, Bostr.13553s0003, Bostr.7867s1189, Bostr.7867s0768, Bostr.6251s0143, Bostr.0568s0565, Bostr.2983s0115, Bostr.6251s0036, Bostr.25993s0285, Bostr.26833s0385, Bostr.3288s0011, Bostr.25993s0065, Bostr.2902s0092,
Bostr.15697s0104, Bostr.13158s0025, Bostr.20129s0072, Bostr.26959s0340, Bostr.13671s0055, Bostr.1460s0143, Bostr.7305s0054, Bostr.25542s0230, Bostr.22252s0199, Bostr.11793s0010, Bostr.26833s0137, Bostr.25993s0096, Bostr.2128s0125, Bostr.2902s0357, Bostr.10199s0162, Bostr.26833s0298, Bostr.26833s0081, Bostr.11793s0015, Bostr.6864s0156, Bostr.28625s0147, Bostr.20129s0316, Bostr.1460s0029, Bostr.25993s0524, Bostr.27991s0185, Bostr.2983s0211,
Bostr.29827s0201, Bostr.18473s0092, Bostr.7867s1349, Bostr.13129s0433, Bostr.2021s0105, Bostr.0568s0275, Bostr.26833s0107, Bostr.13175s0052, Bostr.20903s0102, Bostr.19424s0126, Bostr.20505s0111, Bostr.22157s0129, Bostr.6251s0159, Bostr.26833s0979, Bostr.2128s0096, Bostr.19424s0694, Bostr.12302s0137, Bostr.26675s0438, Bostr.1460s0021, Bostr.10199s0130, Bostr.26833s0419

Regulon: Bostr.30275s0283 targets
